Organism: Brassica rapa
Source: MapMan bin assignment (PLAZA 5.0)

Genes assigned to this bin (9):
BraA01t03099Z, BraA03t11867Z, BraA04t17667Z, BraA06t23973Z, BraA07t29542Z, BraA08t35287Z, BraA09t37334Z, BraA10t44801Z, BraSC39t46181Z

MapMan bin: Photosynthesis > photophosphorylation > linear electron flow > ferredoxin electron carrier activities > NADP-reduction-targeted ferredoxin (Fd)
Identifier: 1.1.5.1.1
Parent bin: Photosynthesis > photophosphorylation > linear electron flow > ferredoxin electron carrier activities
